protein > degradation > ubiquitin > E3 > unspecified
Physcomitrium patens, MapMan bin assignment (MapMan 3, cosmoss V1.6)

Identifier: 29.5.11.4.99
Parent bin: protein > degradation > ubiquitin > E3

Genes assigned to this bin (10):
Pp1s242_100V6.1, Pp1s7_222V6.1, Pp1s215_86V6.1, Pp1s48_240V6.1, Pp1s22_112V6.1, Pp1s65_250V6.1, Pp1s14_61V6.1, Pp1s46_198V6.1, Pp1s347_35V6.1, Pp1s381_4V6.1
